Organism: Setaria viridis
Source: MapMan bin assignment (PLAZA 5.0)

Genes assigned to this bin (1):
- LOC117840393 (photosystem I reaction center subunit II, chloroplastic)

MapMan bin: Photosynthesis > photophosphorylation > photosystem I > PS-I complex > component PsaD
Identifier: 1.1.4.2.4
Parent bin: Photosynthesis > photophosphorylation > photosystem I > PS-I complex
